A KEGG organism pathway
Organism: Tsukamurella pulmonis (Prokaryotes > Bacteria > Actinomycetota > Tsukamurella)
Projected from a reference pathway through KEGG orthologs, so not all of it need apply to this organism.

## Reaction sequence 1
1. Pyruvate + Thiamin diphosphate => 2-(alpha-Hydroxyethyl)thiamine diphosphate. Pyruvate + Thiamin diphosphate <=> 2-(alpha-Hydroxyethyl)thiamine diphosphate + CO2 (R00014, EC 1.2.4.1). Catalysed by pyruvate dehydrogenase E1 component: aceE (TPB0596_17550).
2. 2-(alpha-Hydroxyethyl)thiamine diphosphate + Enzyme N6-(lipoyl)lysine <=> [Dihydrolipoyllysine-residue acetyltransferase] S-acetyldihydrolipoyllysine + Thiamin diphosphate (R03270, EC 1.2.4.1). Catalysed by pyruvate dehydrogenase E1 component: aceE.
3. [Dihydrolipoyllysine-residue acetyltransferase] S-acetyldihydrolipoyllysine => Acetyl-CoA + Enzyme N6-(dihydrolipoyl)lysine. Acetyl-CoA + Enzyme N6-(dihydrolipoyl)lysine <=> CoA + [Dihydrolipoyllysine-residue acetyltransferase] S-acetyldihydrolipoyllysine (R02569, EC 2.3.1.12). Catalysed by pyruvate dehydrogenase E2 component (dihydrolipoyllysine-residue acetyltransferase): TPB0596_17990.
- Alternative to steps 1-3: Pyruvate => Acetyl-CoA. Pyruvate + CoA + NAD+ <=> Acetyl-CoA + CO2 + NADH + H+ (R00209, EC 1.2.1.104). Catalysed by pyruvate dehydrogenase E1 component: aceE; dihydrolipoyl dehydrogenase: TPB0596_40060; pyruvate dehydrogenase E2 component (dihydrolipoyllysine-residue acetyltransferase): TPB0596_17990.
4. Enzyme N6-(dihydrolipoyl)lysine <=> Enzyme N6-(lipoyl)lysine. Enzyme N6-(dihydrolipoyl)lysine + NAD+ <=> Enzyme N6-(lipoyl)lysine + NADH + H+ (R07618, EC 1.8.1.4). Catalysed by dihydrolipoyl dehydrogenase: TPB0596_40060.

## Reaction sequence 2
1. Octanoyl-[acp] => [Lipoyl-carrier protein E2]-N6-octanoyl-L-lysine. Octanoyl-[acp] + Lipoyl-carrier protein E2 <=> [Lipoyl-carrier protein E2]-N6-octanoyl-L-lysine + Acyl-carrier protein (R12427, EC 2.3.1.181). Catalysed by lipoyl(octanoyl) transferase: lipB (TPB0596_17970).
2. [Lipoyl-carrier protein E2]-N6-octanoyl-L-lysine => Enzyme N6-(dihydrolipoyl)lysine. [Lipoyl-carrier protein E2]-N6-octanoyl-L-lysine + [Fe-S] cluster scaffold protein carrying a [4Fe-4S]2+ cluster + 2 S-Adenosyl-L-methionine + 2 Reduced [2Fe-2S] ferredoxin + 8 H+ <=> Enzyme N6-(dihydrolipoyl)lysine + [Fe-S] cluster scaffold protein + 2 Hydrogen sulfide + 4 Fe2+ + 2 L-Methionine + 2 5'-Deoxyadenosine + 2 Oxidized [2Fe-2S] ferredoxin (R12423, EC 2.8.1.8). Catalysed by lipoyl synthase: lipA (TPB0596_17930).
3. From the substrate of step 1: Octanoyl-[acp] => [Glycine cleavage system H]-N6-octanoyl-L-lysine. Octanoyl-[acp] + Glycine cleavage system H <=> [Glycine cleavage system H]-N6-octanoyl-L-lysine + Acyl-carrier protein (R12428, EC 2.3.1.181). Catalysed by lipoyl(octanoyl) transferase: lipB.
4. [Glycine cleavage system H]-N6-octanoyl-L-lysine => Dihydrolipoylprotein. [Glycine cleavage system H]-N6-octanoyl-L-lysine + [Fe-S] cluster scaffold protein carrying a [4Fe-4S]2+ cluster + 2 S-Adenosyl-L-methionine + 2 Reduced [2Fe-2S] ferredoxin + 8 H+ <=> Dihydrolipoylprotein + [Fe-S] cluster scaffold protein + 2 Hydrogen sulfide + 4 Fe2+ + 2 L-Methionine + 2 5'-Deoxyadenosine + 2 Oxidized [2Fe-2S] ferredoxin (R12424, EC 2.8.1.8). Catalysed by lipoyl synthase: lipA.

## Reaction sequence 3
1. Glycine + Lipoylprotein <=> [Protein]-S8-aminomethyldihydrolipoyllysine + CO2 (R03425, EC 1.4.4.2). Catalysed by glycine cleavage system P protein (glycine dehydrogenase): gcvP (TPB0596_22430).
2. [Protein]-S8-aminomethyldihydrolipoyllysine + Tetrahydrofolate <=> Dihydrolipoylprotein + 5,10-Methylenetetrahydrofolate + Ammonia (R04125, EC 2.1.2.10). Catalysed by glycine cleavage system T protein (aminomethyltransferase): gcvT_1 (TPB0596_18050).
3. Dihydrolipoylprotein <=> Lipoylprotein. Dihydrolipoylprotein + NAD+ <=> Lipoylprotein + NADH + H+ (R03815, EC 1.8.1.4). Catalysed by dihydrolipoyl dehydrogenase: TPB0596_40060.
4. From the substrate of step 2: Glycine + Tetrahydrofolate => Ammonia + 5,10-Methylenetetrahydrofolate. Glycine + Tetrahydrofolate + NAD+ <=> 5,10-Methylenetetrahydrofolate + Ammonia + CO2 + NADH + H+ (R01221, EC 1.4.1.27). Catalysed by glycine cleavage system P protein (glycine dehydrogenase): gcvP; dihydrolipoyl dehydrogenase: TPB0596_40060; glycine cleavage system T protein (aminomethyltransferase): gcvT_1; glycine cleavage system H protein: gcvH (TPB0596_22380).

## Further reactions
- 2-Oxoglutarate + Thiamin diphosphate => 3-Carboxy-1-hydroxypropyl-ThPP. 2-Oxoglutarate + Thiamin diphosphate <=> 3-Carboxy-1-hydroxypropyl-ThPP + CO2 (R00621, EC 1.2.4.2). Catalysed by multifunctional 2-oxoglutarate metabolism enzyme: TPB0596_34050.
- 3-Carboxy-1-hydroxypropyl-ThPP + Enzyme N6-(lipoyl)lysine <=> [Dihydrolipoyllysine-residue succinyltransferase] S-succinyldihydrolipoyllysine + Thiamin diphosphate (R03316, EC 1.2.4.2). Catalysed by multifunctional 2-oxoglutarate metabolism enzyme: TPB0596_34050.
- [Dihydrolipoyllysine-residue succinyltransferase] S-succinyldihydrolipoyllysine => Succinyl-CoA + Enzyme N6-(dihydrolipoyl)lysine. Succinyl-CoA + Enzyme N6-(dihydrolipoyl)lysine <=> CoA + [Dihydrolipoyllysine-residue succinyltransferase] S-succinyldihydrolipoyllysine (R02570, EC 2.3.1.61). Catalysed by multifunctional 2-oxoglutarate metabolism enzyme: TPB0596_34050.

Name of this pathway: Lipoic acid metabolism - Tsukamurella pulmonis
KEGG pathway tpul00785
Class: Metabolism > Metabolism of cofactors and vitamins

## Modules complete in this genome
- Glycine cleavage system (M00621)
- Pyruvate oxidation, pyruvate => acetyl-CoA (M00307)
- Lipoic acid biosynthesis, plants and bacteria, octanoyl-ACP => dihydrolipoyl-E2/H (M00881)
